Organism: Streptomyces scopuliridis RB72. Proteins placed by automatic annotation (unreviewed entries).

Member: valine dehydrogenase (NAD(+)) (EC 1.4.1.23). Genes: Y717_26745 (A0A2T7T681)
  L-valine + NAD(+) + H2O = 3-methyl-2-oxobutanoate + NH4(+) + NADH + H(+) [RHEA:30763]

Pathway: L-valine degradation (amino-acid degradation) in Streptomyces scopuliridis RB72.
